Glutathione biosynthesis in Metschnikowia bicuspidata

Class: Sulfur metabolism. Proteins placed by automatic annotation (unreviewed entries).

Sub-pathway: glutathione from L-cysteine and L-glutamate
Step 1 of 2: glutamate--cysteine ligase (EC 6.3.2.2). Genes: METBISCDRAFT_23203 (A0A4P9ZEF9)
  L-cysteine + L-glutamate + ATP = gamma-L-glutamyl-L-cysteine + ADP + phosphate + H(+) [RHEA:13285]
Step 2 of 2: glutathione synthase (EC 6.3.2.3). Genes: METBISCDRAFT_28024 (A0A4P9ZAF3)
  gamma-L-glutamyl-L-cysteine + glycine + ATP = glutathione + ADP + phosphate + H(+) [RHEA:13557]
